One subsystem of EMBL GEMs Winogradskyella jejuensis DSM 25330, a genome-scale metabolic model of Winogradskyella jejuensis DSM 25330: 4 reactions and 2 genes.
The model file names no subsystems; reactions are grouped by the subsystem or pathway that their identifiers have in BiGG, VMH, KEGG or MetaCyc, so a group may be only a fragment of its pathway.

1. 4 hydroxyphenylacetate 3 monooxygenase FADH2, EC 1.14.14.9
   FADH2 + O2 + 4-Hydroxyphenylacetate -> FAD + H2O + 3-4-Dihydroxyphenylacetate  (cytosol)

2. 3 4 dihydroxyphenylacetate 2 3 dioxygenase, EC 1.13.11.15
   O2 + 3-4-Dihydroxyphenylacetate -> H+ + 2-Hydroxy-5-carboxymethylmuconate-Semialdehyde  (cytosol)

3. 4 carboxy 2 hydroxymuconate 6 semialdehyde dehydrogenase, EC 1.2.1.60
   H2O + NAD+ + 2-Hydroxy-5-carboxymethylmuconate-Semialdehyde -> 2 H+ + NADH + 5-Carboxymethyl-2-hydroxymuconate  (cytosol)
   Genes: WP_073082576.1

4. 5 carboxy 2 oxohept 3 enedioate decarboxylation
   H+ + 5-Carboxy-2-oxohept-3-enedioate -> CO2 + 2-Hydroxyhepta-2-4-dienedioate  (cytosol)
   Genes: WP_073085652.1

Genes: WP_073082576.1, WP_073085652.1

Subsystem: 4 hydroxyphenylacetate catabolism